L4f_c (haecon-GEM): genome-scale metabolic model of Haemonchus contortus

The model has 553 reactions, 576 metabolites and 341 genes. Metabolites by compartment: cytosol 290, mitochondria 118, extracellular 105, endoplasmic reticulum 34, nucleus 15, peroxisome 12, lysosome 1, inner mitochondria 1.

Subsystems (reactions, genes):
- Extracellular transport: 102, 27
- Exchange/demand reactions: 97, 0
- Mitochondrial transport: 46, 12
- Retinol metabolism: 37, 17
- Aminoacyl-tRNA biosynthesis: 20, 20
- Vitamin D metabolism: 16, 5
- Vitamin E metabolism: 15, 19
- Endoplasmic reticular transport: 14, 0
- Nuclear transport: 13, 23
- Nucleotide metabolism: 12, 48
- Fatty acid biosynthesis (even-chain): 12, 4
- Glycerophospholipid metabolism: 11, 19
- Purine metabolism: 10, 14
- Beta oxidation of unsaturated fatty acids (n-7) (mitochondrial): 9, 11
- Peroxisomal transport: 9, 0
- Fatty acid oxidation: 9, 6
- Pyrimidine metabolism: 7, 8
- Tricarboxylic acid cycle and glyoxylate/dicarboxylate metabolism: 7, 13
- Glycolysis / Gluconeogenesis: 6, 11
- Oxidative phosphorylation: 6, 38
- Beta oxidation of even-chain fatty acids (mitochondrial): 6, 7
- Artificial reactions: 6, 0
- Arginine and proline metabolism: 5, 4
- Porphyrin metabolism: 5, 2
- Fatty acid biosynthesis: 4, 4
- Carnitine shuttle (cytosolic): 4, 1
- Acylglycerides metabolism: 4, 14
- Nicotinate and nicotinamide metabolism: 4, 2
- Folate metabolism: 4, 1
- Miscellaneous: 4, 3
- Alanine, aspartate and glutamate metabolism: 3, 3
- Glycine, serine and threonine metabolism: 3, 5
- ROS detoxification: 3, 3
- Sphingolipid metabolism: 3, 4
- Glycerolipid metabolism: 3, 7
- Ether lipid metabolism: 3, 5
- Vitamin B12 metabolism: 3, 2
- Pentose phosphate pathway: 2, 2
- Valine, leucine, and isoleucine metabolism: 2, 2
- Cysteine and methionine metabolism: 2, 0
- C5-branched dibasic acid metabolism: 2, 4
- Lipoic acid metabolism: 2, 2
- Ascorbate and aldarate metabolism: 2, 3
- Vitamin A metabolism: 2, 0
- Phenylalanine, tyrosine and tryptophan biosynthesis: 1, 3
- Protein assembly: 1, 0
- Fatty acid elongation (even-chain): 1, 1
- Cholesterol biosynthesis 2: 1, 1
- Bile acid biosynthesis: 1, 1
- Thiamine metabolism: 1, 2
- Intracellular transport: 1, 0
- Pool reactions: 1, 2
- Phenylalanine metabolism: 1, 2
- Steroid metabolism: 1, 1
- Histidine metabolism: 1, 0
- Lysine metabolism: 1, 0
- Pyruvate metabolism: 1, 1
- Reactions with no subsystem: 1, 0

Biomass reaction Generic Human Biomass Reaction: 0.505626 alanine [cytosol] + 0.35926 arginine [cytosol] + 0.279425 asparagine [cytosol] + 0.352607 aspartate [cytosol] + 20.7045 ATP [cytosol] + 0.020401 cholesterol [cytosol] + 0.011658 CL pool [cytosol] + 0.039036 CTP [cytosol] + 0.046571 cysteine [cytosol] + 0.013183 dATP [nucleus] + 0.009442 dCTP [nucleus] + 0.009898 dGTP [nucleus] + 0.013091 dTTP [nucleus] + 0.385872 glutamate [cytosol] + 0.325996 glutamine [cytosol] + 0.538891 glycine [cytosol] + 0.036117 GTP [cytosol] + 20.6508 H2O [cytosol] + 0.126406 histidine [cytosol] + 0.286078 isoleucine [cytosol] + 0.545544 leucine [cytosol] + 0.592114 lysine [cytosol] + 0.153018 methionine [cytosol] + 0.154463 PC-LD pool [cytosol] + 0.055374 PE-LD pool [cytosol] + 0.259466 phenylalanine [cytosol] + 0.023315 PI pool [cytosol] + 0.412484 proline [cytosol] + 0.005829 PS-LD pool [cytosol] + 0.392525 serine [cytosol] + 0.017486 SM pool [cytosol] + 0.31269 threonine [cytosol] + 0.013306 tryptophan [cytosol] + 0.159671 tyrosine [cytosol] + 0.053446 UTP [cytosol] + 0.352607 valine [cytosol] + 0.002914 PG-CL pool [cytosol] => 20.6508 ADP [cytosol] + 20.6508 H+ [cytosol] + 20.6508 Pi [cytosol] + biomass [cytosol]